Tetrahydrofolate biosynthesis in Coccidioides immitis RS

Class: Cofactor biosynthesis. Proteins placed by automatic annotation (unreviewed entries).

Sub-pathway: 4-aminobenzoate from chorismate
Step 1 of 2: aminodeoxychorismate synthase (EC 2.6.1.85). Genes: CIMG_03213 (J3KAV8)
  chorismate + L-glutamine = 4-amino-4-deoxychorismate + L-glutamate [RHEA:11672]

Sub-pathway: 7,8-dihydrofolate from 2-amino-4-hydroxy-6-hydroxymethyl-7,8-dihydropteridine diphosphate and 4-aminobenzoate
Step 1 of 2: dihydropteroate synthase (EC 2.5.1.15); 2-amino-4-hydroxy-6-hydroxymethyldihydropteridine diphosphokinase (EC 2.7.6.3); dihydroneopterin aldolase (EC 4.1.2.25). Genes: CIMG_07826 (J3K477)
  (7,8-dihydropterin-6-yl)methyl diphosphate + 4-aminobenzoate = 7,8-dihydropteroate + diphosphate [RHEA:19949]
  6-hydroxymethyl-7,8-dihydropterin + ATP = (7,8-dihydropterin-6-yl)methyl diphosphate + AMP + H(+) [RHEA:11412]
  7,8-dihydroneopterin = 6-hydroxymethyl-7,8-dihydropterin + glycolaldehyde [RHEA:10540]

Not placed at a step:
Other members. Genes: CIMG_00803 (J3KHS9)
